Organism: Populus alba x Populus glandulosa

Ligands in cell-cell communication lists:
- Pag.A02G000759.1.v3.1: listed by PlantPhoneDB; from orthologs
- Pag.A02G000759.2.v3.1: listed by PlantPhoneDB; from orthologs

Receptor: Pag.A08G000350.1.v3.1